Organism: Bartonella fuyuanensis. Proteins placed by automatic annotation (unreviewed entries).

Sub-pathway: UDP from UMP (UMPK route)
Step 1 of 1: UMP kinase (EC 2.7.4.22). Genes: pyrH (GGR08_001063, A0A840E6M1)
  UMP + ATP = UDP + ADP [RHEA:24400]

Sub-pathway: CTP from UDP
Step 2 of 2: CTP synthase (glutamine hydrolyzing) (EC 6.3.4.2). Genes: pyrG (GGR08_001148, A0A840E3X6)
  UTP + L-glutamine + ATP + H2O = CTP + L-glutamate + ADP + phosphate + 2 H(+) [RHEA:26426]
  UTP + NH4(+) + ATP = CTP + ADP + phosphate + 2 H(+) [RHEA:16597]
  L-glutamine + H2O = L-glutamate + NH4(+) [RHEA:15889]

Pathway: CTP biosynthesis via de novo pathway (pyrimidine metabolism) in Bartonella fuyuanensis.
